A KEGG organism pathway
Organism: Embiotoca jacksoni (black perch) (Eukaryotes > Animals > Fishes > other Teleostei)
The steps and any description are KEGG's general ones. This genome's genes are matched to them by orthology.

Reaction sequence 1
1. Palmitoyl-CoA => 3-Dehydrosphinganine. Palmitoyl-CoA + L-Serine <=> 3-Dehydrosphinganine + CoA + CO2 (R01281, EC 2.3.1.50). Catalysed by serine palmitoyltransferase: sptlc3 (138195524), sptlc2b (138203618), sptlc1 (138210073), 138212544.
2. 3-Dehydrosphinganine => Sphinganine. Sphinganine + NADP+ <=> 3-Dehydrosphinganine + NADPH + H+ (R02978, EC 1.1.1.102). Catalysed by 3-dehydrosphinganine reductase: kdsr (138202975).
3. Sphinganine => Dihydroceramide. Acyl-CoA + Sphinganine <=> CoA + Dihydroceramide (R06517, EC 2.3.1.291, 2.3.1.297, 2.3.1.298, 2.3.1.299). Catalysed by sphingoid base N-stearoyltransferase: cers1 (138198835); sphingoid base N-palmitoyltransferase: 138193309, cers5 (138197311), cers6 (138200836); very-long-chain ceramide synthase: 138194170, cers4a (138198844), 138203261, 138214440; very-long-chain ceramide synthase / ultra-long-chain ceramide synthase: cers3b (138206227), cers3a (138212520).
4. Dihydroceramide => N-Acylsphingosine. Dihydroceramide + 2 Ferrocytochrome b5 + Oxygen + 2 H+ <=> N-Acylsphingosine + 2 Ferricytochrome b5 + 2 H2O (R06519, EC 1.14.19.17). Catalysed by sphingolipid 4-desaturase/C4-monooxygenase: degs2 (138199951), degs1 (138213496).
5. N-Acylsphingosine => Sphingosine. N-Acylsphingosine + H2O <=> Fatty acid + Sphingosine (R01494, EC 3.5.1.23). Catalysed by alkaline ceramidase: acer1 (138200656), acer2 (138209360); acid ceramidase: asah1b (138209302); neutral ceramidase: asah2 (138204867).

Reaction sequence 2
1. N-Acylsphingosine => Glucosylceramide. UDP-glucose + N-Acylsphingosine <=> UDP + Glucosylceramide (R01497, EC 2.4.1.80). Catalysed by ceramide glucosyltransferase: ugcg (138209252).
2. Glucosylceramide => Lactosylceramide. Glucosylceramide + UDP-alpha-D-galactose <=> Lactosylceramide + UDP (R03354, EC 2.4.1.274). Catalysed by beta-1,4-galactosyltransferase 6: b4galt6 (138199110); beta-1,4-galactosyltransferase 5: b4galt5 (138192967).

Reaction sequence 3
1. Sphingosine => Sphingosine 1-phosphate. Sphingosine + ATP <=> Sphingosine 1-phosphate + ADP (R01926, EC 2.7.1.91). Catalysed by sphingosine kinase: sphk2 (138194156), 138198351, 138209541.
2. Sphingosine 1-phosphate => Ethanolamine phosphate. Sphingosine 1-phosphate <=> Ethanolamine phosphate + Hexadecenal (R06516, EC 4.1.2.27). Catalysed by sphinganine-1-phosphate aldolase: sgpl1 (138195595).

Reaction sequence 4
1. N-Acylsphingosine => Galactosylceramide. UDP-alpha-D-galactose + N-Acylsphingosine <=> UDP + Galactosylceramide (R01500, EC 2.4.1.47). Catalysed by ceramide galactosyltransferase: ugt8 (138208772).
2. Galactosylceramide => Sulfatide. 3'-Phosphoadenylyl sulfate + Galactosylceramide <=> Adenosine 3',5'-bisphosphate + Sulfatide (R04017, EC 2.8.2.11). Catalysed by galactosylceramide sulfotransferase: gal3st1a (138191821), 138208670, gal3st1b (138212393).
3. New starting compound: 1-Alkyl-2-acylglycerol => Galactosyl-1-alkyl-2-acylglycerol. 1-Alkyl-2-acylglycerol + UDP-alpha-D-galactose <=> Galactosyl-1-alkyl-2-acylglycerol + UDP (R10804, EC 2.4.1.47). Catalysed by ceramide galactosyltransferase: ugt8.
4. Galactosyl-1-alkyl-2-acylglycerol => Seminolipid. 3'-Phosphoadenylyl sulfate + Galactosyl-1-alkyl-2-acylglycerol <=> Adenosine 3',5'-bisphosphate + Seminolipid (R10805, EC 2.8.2.11). Catalysed by galactosylceramide sulfotransferase: gal3st1a, 138208670, gal3st1b.

Further reactions
- Dihydroceramide => Sphinganine. Dihydroceramide + H2O <=> Fatty acid + Sphinganine (R06518, EC 3.5.1.23). Catalysed by dihydroceramidase: acer3 (138196743); acid ceramidase: asah1b; neutral ceramidase: asah2.
- Sphinganine => Sphinganine 1-phosphate. ATP + Sphinganine <=> ADP + Sphinganine 1-phosphate (R02976, EC 2.7.1.91). Catalysed by sphingosine kinase: sphk2, 138198351, 138209541.
- Sphinganine 1-phosphate => Ethanolamine phosphate. Sphinganine 1-phosphate <=> Ethanolamine phosphate + Hexadecanal (R02464, EC 4.1.2.27). Catalysed by sphinganine-1-phosphate aldolase: sgpl1.
- Sphinganine 1-phosphate => Sphinganine. Sphinganine 1-phosphate + H2O <=> Sphinganine + Orthophosphate (R06520, EC 3.1.3.4). Catalysed by phospholipid phosphatase: 138191899, ppap2d (138197901), plpp2b (138198764), plpp3 (138198875), 138200136, 138207418, 138209287, plpp1a (138210670); sphingosine-1-phosphate phosphatase 1: 138193808, sgpp1b (138200244); sphingosine-1-phosphate phosphotase 2: sgpp2 (138197013).
- Phytoceramide => Phytosphingosine. Phytoceramide + H2O <=> Fatty acid + Phytosphingosine (R06528, EC 3.5.1.23). Catalysed by acid ceramidase: asah1b; neutral ceramidase: asah2.
- N-Acylsphingosine => Ceramide 1-phosphate. ATP + N-Acylsphingosine <=> ADP + Ceramide 1-phosphate (R01495, EC 2.7.1.138). Catalysed by ceramide kinase: 138193226, 138205997, 138207509.
- Ceramide 1-phosphate => N-Acylsphingosine. Ceramide 1-phosphate + H2O <=> N-Acylsphingosine + Orthophosphate (R06522, EC 3.1.3.4). Catalysed by phospholipid phosphatase: 138191899, ppap2d, plpp2b, plpp3, 138200136, 138207418, 138209287, plpp1a; sphingosine-1-phosphate phosphatase 1: 138193808, sgpp1b; sphingosine-1-phosphate phosphotase 2: sgpp2.
- Galactosylceramide => N-Acylsphingosine. Galactosylceramide + H2O <=> D-Galactose + N-Acylsphingosine (R03617, EC 3.2.1.46). Catalysed by galactosylceramidase: galcb (138212167).
- Sphingomyelin => N-Acylsphingosine. Sphingomyelin + H2O <=> N-Acylsphingosine + Choline phosphate (R02541, EC 3.1.4.12). Catalysed by sphingomyelin phosphodiesterase: smpd1 (138196372); sphingomyelin phosphodiesterase 2: smpd2b (138197747); sphingomyelin phosphodiesterase 3: smpd5 (138194315), smpd3 (138206070); sphingomyelin phosphodiesterase 4: smpd4 (138210389); ectonucleotide pyrophosphatase/phosphodiesterase family member 7: 138194789, 138207880, 138209754.
- N-Acylsphingosine <=> Sphingomyelin. N-Acylsphingosine + Phosphatidylcholine <=> Sphingomyelin + 1,2-Diacyl-sn-glycerol (R08969, EC 2.7.8.27). Catalysed by sphingomyelin synthase / ceramide phosphoethanolamine synthase / phosphatidylethanolamine phospholipase C: 138195301, sgms2a (138208904), 138214171.
- N-Acylsphingosine => Ceramide phosphoethanolamine. Phosphatidylethanolamine + N-Acylsphingosine <=> Ceramide phosphoethanolamine + 1,2-Diacyl-sn-glycerol (R13541, EC 2.7.8.48). Catalysed by sphingomyelin synthase / ceramide phosphoethanolamine synthase / phosphatidylethanolamine phospholipase C: 138195301, sgms2a, 138214171; ceramide phosphoethanolamine synthase / phosphatidylethanolamine phospholipase C: 138195420, samd8a (138201889).
- Digalactosylceramide => Galactosylceramide. Digalactosylceramide + H2O <=> Galactosylceramide + D-Galactose (R04019, EC 3.2.1.22). Catalysed by alpha-galactosidase: gla (138210965).
- Sulfatide => Galactosylceramide. Sulfatide + H2O <=> Galactosylceramide + Sulfate (R04856, EC 3.1.6.8). Catalysed by arylsulfatase A: arsa (138206717).
- Digalactosylceramide => Digalactosylceramide sulfate. 3'-Phosphoadenylyl sulfate + Digalactosylceramide <=> Adenosine 3',5'-bisphosphate + Digalactosylceramide sulfate (R05105, EC 2.8.2.11). Catalysed by galactosylceramide sulfotransferase: gal3st1a, 138208670, gal3st1b.
- Sphingosine => N-Acylsphingosine. Acyl-CoA + Sphingosine <=> CoA + N-Acylsphingosine (R01496, EC 2.3.1.291, 2.3.1.297, 2.3.1.298, 2.3.1.299). Catalysed by sphingoid base N-stearoyltransferase: cers1; sphingoid base N-palmitoyltransferase: 138193309, cers5, cers6; very-long-chain ceramide synthase: 138194170, cers4a, 138203261, 138214440; very-long-chain ceramide synthase / ultra-long-chain ceramide synthase: cers3b, cers3a.
- Sphingosine => Psychosine. UDP-alpha-D-galactose + Sphingosine <=> UDP + Psychosine (R01928, EC 2.4.1.47). Catalysed by ceramide galactosyltransferase: ugt8.
- Psychosine => Sphingosine. Psychosine + H2O <=> D-Galactose + Sphingosine (R13179, EC 3.2.1.46). Catalysed by galactosylceramidase: galcb.
- Glucosylceramide => N-Acylsphingosine. Glucosylceramide + H2O <=> D-Glucose + N-Acylsphingosine (R01498, EC 3.2.1.45). Catalysed by glucosylceramidase: gba1 (138194184); non-lysosomal glucosylceramidase: gba2 (138215606).
- Lactosylceramide => Glucosylceramide. Lactosylceramide + H2O <=> Glucosylceramide + D-Galactose (R03355, EC 3.2.1.23). Catalysed by beta-galactosidase: glb1 (138209450).
- Lactosylceramide => Lactosylceramide sulfate. 3'-Phosphoadenylyl sulfate + Lactosylceramide <=> Adenosine 3',5'-bisphosphate + Lactosylceramide sulfate (R12960, EC 2.8.2.11). Catalysed by galactosylceramide sulfotransferase: gal3st1a, 138208670, gal3st1b.
- Lactosylceramide sulfate => Lactosylceramide. Lactosylceramide sulfate + H2O <=> Lactosylceramide + Sulfate (R12961, EC 3.1.6.8). Catalysed by arylsulfatase A: arsa.
- Lactosylceramide sulfate => Gangliotriaosylceramide-II3 sulfate. UDP-N-acetyl-D-galactosamine + Lactosylceramide sulfate <=> UDP + Gangliotriaosylceramide-II3 sulfate (R12962, EC 2.4.1.92). Catalysed by (N-Acetylneuraminyl)-galactosylglucosylceramide N-acetylgalactosaminyltransferase: b4galnt1a (138193256), b4galnt1b (138201361).
- Gangliotriaosylceramide-II3 sulfate => Lactosylceramide sulfate. Gangliotriaosylceramide-II3 sulfate + H2O <=> Lactosylceramide sulfate + N-Acetyl-D-galactosamine (R12963, EC 3.2.1.52). Catalysed by hexosaminidase: hexa (138206446), hexb (138209705).
- Sphingosine 1-phosphate => Sphingosine. Sphingosine 1-phosphate + H2O <=> Sphingosine + Orthophosphate (R06521, EC 3.1.3.4). Catalysed by phospholipid phosphatase: 138191899, ppap2d, plpp2b, plpp3, 138200136, 138207418, 138209287, plpp1a; sphingosine-1-phosphate phosphatase 1: 138193808, sgpp1b; sphingosine-1-phosphate phosphotase 2: sgpp2.
- GM4 => Galactosylceramide. Galactosylceramide + N-Acetylneuraminate <=> GM4 + H2O (R04018, EC 3.2.1.18). Catalysed by sialidase-1: neu1 (138214892); sialidase-2/3/4: 138196470, neu4 (138197515).
- Globoside => alpha-D-Galactosyl-(1->4)-beta-D-galactosyl-(1->4)-beta-D-glucosyl-(1<->1)-ceramide. alpha-D-Galactosyl-(1->4)-beta-D-galactosyl-(1->4)-beta-D-glucosyl-(1<->1)-ceramide + N-Acetyl-D-galactosamine <=> Globoside + H2O (R04184, EC 3.2.1.52). Catalysed by hexosaminidase: hexa, hexb.
- alpha-D-Galactosyl-(1->4)-beta-D-galactosyl-(1->4)-beta-D-glucosyl-(1<->1)-ceramide => Lactosylceramide. alpha-D-Galactosyl-(1->4)-beta-D-galactosyl-(1->4)-beta-D-glucosyl-(1<->1)-ceramide + H2O <=> D-Galactose + Lactosylceramide (R03618, EC 3.2.1.22). Catalysed by alpha-galactosidase: gla.
- D-Galactosyl-N-acetyl-D-galactosaminyl-(N-acetylneuraminyl)-D-galactosyl-D-glucosylceramide => N-Acetyl-D-galactosaminyl-(N-acetylneuraminyl)-D-galactosyl-D-glucosylceramide. D-Galactosyl-N-acetyl-D-galactosaminyl-(N-acetylneuraminyl)-D-galactosyl-D-glucosylceramide + H2O <=> N-Acetyl-D-galactosaminyl-(N-acetylneuraminyl)-D-galactosyl-D-glucosylceramide + D-Galactose (R04633, EC 3.2.1.23). Catalysed by beta-galactosidase: glb1.
- N-Acetyl-D-galactosaminyl-(N-acetylneuraminyl)-D-galactosyl-D-glucosylceramide => GM3. N-Acetyl-D-galactosaminyl-(N-acetylneuraminyl)-D-galactosyl-D-glucosylceramide + H2O <=> GM3 + N-Acetyl-D-galactosamine (R04586, EC 3.2.1.52). Catalysed by hexosaminidase: hexa, hexb.
- GM3 => Lactosylceramide. Lactosylceramide + N-Acetylneuraminate <=> GM3 + H2O (R03491, EC 3.2.1.18). Catalysed by sialidase-1: neu1; sialidase-2/3/4: 138196470, neu4.
- GA1 => GA2. GA1 + H2O <=> GA2 + D-Galactose (R05112, EC 3.2.1.23). Catalysed by beta-galactosidase: glb1.
- GA2 => Lactosylceramide. GA2 + H2O <=> Lactosylceramide + N-Acetyl-D-galactosamine (R03492, EC 3.2.1.52). Catalysed by hexosaminidase: hexa, hexb.
- D-Glucosylsphingosine => Sphingosine. D-Glucosylsphingosine + H2O <=> D-Glucose + Sphingosine (R13178, EC 3.2.1.45). Catalysed by glucosylceramidase: gba1; non-lysosomal glucosylceramidase: gba2.

Other genes on the map
- psap (138195496): saposin [K12382]
- 138207212: saposin [K12382]
- sftpbb (138215931): saposin [K12382]
- gm2a (138210341): ganglioside GM2 activator [K12383]

The pathway described above: Sphingolipid metabolism - Embiotoca jacksoni (black perch)
KEGG pathway eja00600
Class: Metabolism > Lipid metabolism

Modules complete in this genome
- Lactosylceramide biosynthesis (M00066)
- Sphingosine biosynthesis (M00099)
- Sphingosine degradation (M00100)
- Sulfoglycolipids biosynthesis, ceramide/1-alkyl-2-acylglycerol => sulfatide/seminolipid (M00067)
- Ceramide biosynthesis (M00094)
